Pathway: RNA polymerase - Puccinia striiformis f. sp. tritici (wheat yellow rust fungus)
KEGG pathway pstr03020
Organism: Puccinia striiformis f. sp. tritici (wheat yellow rust fungus) (Eukaryotes > Fungi > Basidiomycetes > Pucciniomycetes)
Derived from the reference map by orthology, which does not show that the pathway is active here.
Class: Genetic Information Processing > Transcription

[Genes]
* Pst134EA_007428: hypothetical protein [K03010; EC 2.7.7.6]
* Pst134EA_013926: hypothetical protein [K03006; EC 2.7.7.6]
* Pst134EA_001114: hypothetical protein [K03011]
* Pst134EA_000684: hypothetical protein [K03012]
* Pst134EA_011083: hypothetical protein [K03015]
* Pst134EA_000613: hypothetical protein [K03017]
* Pst134EA_017949: hypothetical protein [K03021; EC 2.7.7.6]
* Pst134EA_013423: hypothetical protein [K03018; EC 2.7.7.6]
* Pst134EA_013656: hypothetical protein [K03020]
* Pst134EA_013674: hypothetical protein [K03020]
* Pst134EA_017743: hypothetical protein [K03027]
* Pst134EA_029002: hypothetical protein [K03023]
* Pst134EA_007453: hypothetical protein [K03025]
* Pst134EA_021079: hypothetical protein [K03022]
* Pst134EA_003326: hypothetical protein [K25304]
* Pst134EA_015905: hypothetical protein [K25304]
* Pst134EA_030633: hypothetical protein [K03019]
* Pst134EA_024143: hypothetical protein [K03002; EC 2.7.7.6]
* Pst134EA_015698: hypothetical protein [K02999; EC 2.7.7.6]
* Pst134EA_015710: hypothetical protein [K02999; EC 2.7.7.6]
* Pst134EA_028967: hypothetical protein [K03000]
* Pst134EA_015253: hypothetical protein [K03005]
* Pst134EA_028851: hypothetical protein [K03013]
* Pst134EA_000466: hypothetical protein [K03014]
* Pst134EA_007580: hypothetical protein [K03014]
* Pst134EA_006960: hypothetical protein [K03016]
* Pst134EA_013081: hypothetical protein [K03009]
* Pst134EA_005023: hypothetical protein [K03007]
* Pst134EA_031339: uncharacterized protein [K03007]
* Pst134EA_032428: uncharacterized protein [K03007]
